Organism: Arabidopsis thaliana
Source: MapMan bin assignment (MapMan store resource 532)

Genes assigned to this bin (1):
- petB (cytochrome b6)

MapMan bin: Photosynthesis > photophosphorylation > cytochrome b6/f complex > apocytochrome b component PetB
Identifier: 1.1.2.2
Parent bin: Photosynthesis > photophosphorylation > cytochrome b6/f complex
